Exchange and demand reactions in Thiohalomonas denitrificans HLD2
Subsystem of EMBL GEMs Thiohalomonas denitrificans HLD2, a genome-scale metabolic model of Thiohalomonas denitrificans HLD2. It holds 113 reactions.

Boundary reactions, extracellular space, both ways: D-Glucose; H2O; H+; L-Leucine; 3'-AMP; 3-Methylbutanoic acid; 4-Aminobenzoate; L-Alanine; Chloride; Acetaldehyde; Acetate; Choline; Phosphate; Ammonium; Agmatine; L-Malate; D-Alanine; Glycine; L-Arginine; Cys-Gly; D Arabinose; Fe3+; L-Lysine; Ornithine; L-Aspartate; Arsenite; Arsenate; Potassium; Methanol; Butyrate (n-C4:0); Benzoate; Calcium; Choline sulfate; Citrate; Magnesium; Mn2+; Co2+; Zinc; Succinate; Formate; Cold adapted KDO(2)-lipid (A); CO2; Core oligosaccharide lipid A; Cu2+; Cu+; Cyanate; O2; L-Glutamate; D-Lactate; D-Serine; Ethanolamine; Ethanol; H2; Formaldehyde; Fe2+; Enterochelin; Fe-enterobactin; Ferrioxamine-B-fe; Ferrioxamine-B; D-Fructose; Sn-Glycero-3-phosphoethanolamine; D-Galactose; Reduced glutathione; D-Gluconate; D-Glucuronate; Glycine betaine; Glycogen; Glycerol; Guanine; Hydrogen sulfide; 4-Hydroxyphenylacetate; Hypoxanthine; Hexanoate (n-C6:0); Isobutyrate; Indole 3 acetaldehyde; L-Isoleucine; Myo-Inositol; KDO(2)-lipid IV(A); KDO(2)-lipid (A); L-Lactate; D-Malate; Maltoheptaose; D-Mannose 1-phosphate; D-Mannose; Molybdate; Undecaprenyl diphosphate; Nitrite; Nitrate; Nitric oxide; (O16 antigen)x4 core oligosaccharide lipid A; Propionate (n-C3:0); Phosphonate; L-Prolinylglycine; Putrescine; Pyruvate; Sulfate; Urate; L-Valine; Spermidine; Sulfur; L-tartrate; Toluene; Trehalose; Thiosulfate; Undecaprenyl phosphate.

Boundary reactions, cytosol, leaves the system: 2-Octaprenyl-6-hydroxyphenol; P-Cresol; 4-Hydroxy-benzyl alcohol; 5'-deoxyribose; Bis-molybdopterin guanine dinucleotide; Heme O; Lipoate (protein bound); Siroheme.